Nicotinate and nicotinamide metabolism - Caldimonas brevitalea
KEGG pathway pbh00760
Organism: Caldimonas brevitalea (Prokaryotes > Bacteria > Betaproteobacteria > Caldimonas)
Derived from the reference map by orthology, which does not show that the pathway is active here.
Class: Metabolism > Metabolism of cofactors and vitamins

[NAD biosynthesis, aspartate => quinolinate => NAD (module M00115, complete in this genome)]
1) L-Aspartate => Iminoaspartate. L-Aspartate + Oxygen <=> Iminoaspartate + Hydrogen peroxide (R00481, EC 1.4.3.16). Catalysed by L-aspartate oxidase: nadB (AAW51_2368).
2) Iminoaspartate => Quinolinate. Quinolinate + 2 H2O + Orthophosphate <=> Iminoaspartate + Glycerone phosphate (R04292, EC 2.5.1.72). Catalysed by quinolinate synthase: nadA (AAW51_2401).
3) Quinolinate => Nicotinate D-ribonucleotide. Nicotinate D-ribonucleotide + Diphosphate + CO2 <=> Quinolinate + 5-Phospho-alpha-D-ribose 1-diphosphate (R03348, EC 2.4.2.19). Catalysed by nicotinate-nucleotide pyrophosphorylase (carboxylating): nadC (AAW51_2400).
4) Nicotinate D-ribonucleotide <=> Deamino-NAD+. ATP + Nicotinate D-ribonucleotide <=> Diphosphate + Deamino-NAD+ (R03005, EC 2.7.7.1, 2.7.7.18). Catalysed by nicotinate-nucleotide adenylyltransferase: nadD (AAW51_1558); bifunctional NMN adenylyltransferase/nudix hydrolase: nadM (AAW51_1520).
5) Deamino-NAD+ => NAD+. ATP + Deamino-NAD+ + Ammonia <=> AMP + Diphosphate + NAD+ (R00189, EC 6.3.1.5). Catalysed by NAD+ synthase: nadE (AAW51_4430). Alternatively: ATP + Deamino-NAD+ + L-Glutamine + H2O <=> AMP + Diphosphate + NAD+ + L-Glutamate (R00257, EC 6.3.5.1). Catalysed by NAD+ synthase (glutamine-hydrolysing): AAW51_1521, AAW51_1796.

[Further reactions]
- Maleic acid <=> Fumarate (R01087, EC 5.2.1.1). Catalysed by maleate isomerase: nicE (AAW51_5193).
- Succinate semialdehyde => Succinate. Succinate semialdehyde + NAD+ + H2O <=> Succinate + NADH + H+ (R00713, EC 1.2.1.16). Catalysed by succinate-semialdehyde dehydrogenase / glutarate-semialdehyde dehydrogenase: gabD (AAW51_1678).
- Succinate semialdehyde => Succinate. Succinate semialdehyde + NADP+ + H2O <=> Succinate + NADPH + H+ (R00714, EC 1.2.1.16, 1.2.1.79). Catalysed by succinate-semialdehyde dehydrogenase / glutarate-semialdehyde dehydrogenase: gabD.
- Nicotinate D-ribonucleotide <=> Nicotinate. Nicotinate D-ribonucleotide + Diphosphate + ADP + Orthophosphate <=> Nicotinate + 5-Phospho-alpha-D-ribose 1-diphosphate + ATP + H2O + H+ (R01724, EC 6.3.4.21). Catalysed by nicotinate phosphoribosyltransferase: pncB (AAW51_1522).
- Nicotinate D-ribonucleotide => Nicotinate D-ribonucleoside. Nicotinate D-ribonucleotide + H2O <=> Nicotinate D-ribonucleoside + Orthophosphate (R03346, EC 3.1.3.5). Catalysed by 5'-nucleotidase: AAW51_4798, AAW51_4852; 5'/3'-nucleotidase: surE (AAW51_0719), surE (AAW51_2202).
- Nicotinamide D-ribonucleotide <=> NAD+. ATP + Nicotinamide D-ribonucleotide <=> Diphosphate + NAD+ (R00137, EC 2.7.7.1, 2.7.7.18). Catalysed by nicotinate-nucleotide adenylyltransferase: nadD; bifunctional NMN adenylyltransferase/nudix hydrolase: nadM.
- NAD+ => NADP+. ATP + NAD+ <=> ADP + NADP+ (R00104, EC 2.7.1.23). Catalysed by NAD+ kinase: ppnK (AAW51_1024).
- NAD+ => Nicotinamide. NAD+ + Histone N6-acetyl-L-lysine + H2O <=> Nicotinamide + Histone-L-lysine + O-Acetyl-ADP-ribose + H+ (R10633, EC 2.3.1.286). Catalysed by NAD-dependent protein deacetylase/lipoamidase: npdA (AAW51_2899).
- NAD+ => Nicotinamide. NAD+ + Protein N6-acetyl-L-lysine + H2O <=> Nicotinamide + Protein lysine + O-Acetyl-ADP-ribose + H+ (R10634, EC 2.3.1.286). Catalysed by NAD-dependent protein deacetylase/lipoamidase: npdA.
- NAD+ <=> NADP+. NADPH + NAD+ + H+ <=> NADP+ + NADH + H+ (R13176, EC 7.1.1.1). Catalysed by proton-translocating NAD(P)+ transhydrogenase subunit alpha: pntA (AAW51_0190), pntA (AAW51_0192); proton-translocating NAD(P)+ transhydrogenase subunit beta: pntB (AAW51_0193).
- Nicotinamide D-ribonucleotide => Nicotinate D-ribonucleotide. Nicotinamide D-ribonucleotide + H2O <=> Nicotinate D-ribonucleotide + Ammonia (R02322, EC 3.5.1.42). Catalysed by nicotinamide-nucleotide amidase: pncC (AAW51_0278).
- Nicotinamide D-ribonucleotide => Nicotinamide-beta-riboside. Nicotinamide D-ribonucleotide + H2O <=> Nicotinamide-beta-riboside + Orthophosphate (R02323, EC 3.1.3.5). Catalysed by 5'-nucleotidase: AAW51_4798, AAW51_4852; 5'/3'-nucleotidase: surE.

[Modules complete in this genome]
- NAD biosynthesis, aspartate => quinolinate => NAD (M00115)
